One subsystem of EMBL GEMs Marinobacter salinus Hb8, a genome-scale metabolic model of Marinobacter salinus Hb8: 3 reactions and 2 genes.
The model file names no subsystems; reactions are grouped by the subsystem or pathway that their identifiers have in BiGG, VMH, KEGG or MetaCyc, so a group may be only a fragment of its pathway.

- ATP + (R)-Glycerate -> 3-Phospho-D-glycerate + ADP + H+ in the cytosol. Glycerate kinase (EC 2.7.1.31), encoded by WP_070968598.1.
- Glyoxylate + H+ + NADH -> Glycolate + NAD+ in the cytosol. Glycolate dehydrogenase (NAD) (EC 1.1.1.79), encoded by WP_070971458.1.
- Glyoxylate + H+ + NADPH -> Glycolate + NADP+ in the cytosol. Glycolate dehydrogenase (NADP) (EC 1.1.1.79), encoded by WP_070971458.1.

Genes: WP_070968598.1, WP_070971458.1

Subsystem: Glyoxylate Metabolism